Amino acid metabolism > glutamate group amino acid biosynthesis > glutamate-derived amino acids > ornithine > N2-acetylornithine deacetylase
Zea mays, MapMan bin assignment (MapMan store resource 537)

Identifier: 4.1.1.1.6
Parent bin: Amino acid metabolism > glutamate group amino acid biosynthesis > glutamate-derived amino acids > ornithine

Genes assigned to this bin (1):
- LOC100283456 (uncharacterized LOC100283456)
